# Starch and sucrose metabolism - Sulfurovum indicum
KEGG pathway sinu00500
Organism: Sulfurovum indicum (Prokaryotes > Bacteria > Campylobacterota > Sulfurovum)
The steps and any description are KEGG's general ones. This genome's genes are matched to them by orthology.
Class: Metabolism > Carbohydrate metabolism

Reactions
D-Glucose 1-phosphate => UDP-glucose. UTP + D-Glucose 1-phosphate <=> Diphosphate + UDP-glucose (R00289, EC 2.7.7.9). Catalysed by UTP--glucose-1-phosphate uridylyltransferase: galU (IMZ28_02405).
D-Glucose 1-phosphate <=> D-Glucose 6-phosphate (R08639, EC 5.4.2.2). Catalysed by phosphomannomutase / phosphoglucomutase: IMZ28_00230, IMZ28_02485.
D-Glucose 6-phosphate <=> D-Fructose 6-phosphate (R00771, EC 5.3.1.9). Catalysed by glucose-6-phosphate isomerase: IMZ28_02490.
